Seita.7G296800 targets
Setaria italica, PlantRegMap

Method: promoter motif matches that lie in conserved elements or pass the FunTFBS conservation filter

Targets with a functional binding site (FunTFBS) (10):
Seita.9G307100, Seita.6G127500, Seita.9G064000, Seita.2G139800, Seita.6G000300, Seita.3G126900, Seita.1G225200, Seita.1G030900, Seita.4G022100, Seita.7G104200

Targets with a motif in a conserved element (104):
Seita.1G016600, Seita.1G070100, Seita.1G112900, Seita.1G120800, Seita.1G128300, Seita.1G144700, Seita.1G153200, Seita.1G234900, Seita.1G302300, Seita.2G068300, Seita.2G140800, Seita.2G209400, Seita.2G237200, Seita.2G299100, Seita.2G299200, Seita.2G305400, Seita.2G306300, Seita.2G319900, Seita.2G343300, Seita.2G385300, Seita.2G388400, Seita.3G071300, Seita.3G072500, Seita.3G140700, Seita.3G140800,
Seita.3G140900, Seita.3G161500, Seita.3G170600, Seita.3G237100, Seita.3G246200, Seita.3G256200, Seita.3G266300, Seita.3G301600, Seita.3G357800, Seita.3G379200, Seita.3G396300, Seita.3G400000, Seita.4G018100, Seita.4G021800, Seita.4G045900, Seita.4G057000, Seita.4G062500, Seita.4G108100, Seita.4G176700, Seita.4G180800, Seita.4G208300, Seita.4G227700, Seita.4G255400, Seita.4G257700, Seita.4G270300,
Seita.4G291500, Seita.5G048100, Seita.5G060200, Seita.5G105500, Seita.5G146800, Seita.5G162900, Seita.5G182900, Seita.5G216600, Seita.5G229000, Seita.5G231700, Seita.5G255000, Seita.5G328100, Seita.5G351200, Seita.5G351300, Seita.5G365600, Seita.5G386300, Seita.5G394500, Seita.5G429500, Seita.6G075700, Seita.6G101100, Seita.6G173400, Seita.6G192500, Seita.6G197800, Seita.6G254300, Seita.7G065800,
Seita.7G072200, Seita.7G128300, Seita.7G198200, Seita.7G210700, Seita.7G214600, Seita.7G220200, Seita.7G233400, Seita.7G317200, Seita.7G320000, Seita.7G324700, Seita.8G030700, Seita.8G116200, Seita.8G132100, Seita.8G139100, Seita.8G143100, Seita.8G222600, Seita.9G148800, Seita.9G240400, Seita.9G309500, Seita.9G337000, Seita.9G337100, Seita.9G351100, Seita.9G368600, Seita.9G409700, Seita.9G424800,
Seita.9G431400, Seita.9G454100, Seita.9G531900, Seita.9G570000
